lipid-dependent phytate biosynthesis I (via Ins(1,4,5)P3)

Organism: Spirodela polyrhiza
Source: SpirodelaCyc enzyme list, placed on PMN pathways by enzyme name (computationally predicted pathway/genome database)

Identifier: PWY-4541
Synonyms: lipid-dependent phytic acid biosynthesis I (via Ins(1,4,5)P3); lipid-dependent InsP6 biosynthesis I (via Ins(1,4,5)P3)
Pathway class: Cyclitol Degradation; Cyclitols Biosynthesis
Linked pathways: D-myo-inositol 1,3,4,5,6-pentakisphosphate -> lipid-dependent phytate biosynthesis II (via Ins(1,3,4)P3); D-myo-inositol (1,4,5)-trisphosphate -> phospholipases

Summary (from the reference record of this pathway):
General Information: Phytate (phytic acid) is the most abundant myo-inositol phosphate (hexakisphosphate) in plant cells. Phytate serves as a storage form of myo-inositol, phosphate and mineral nutrients for utilization during seed germination and seedling growth. It is deposited within single-membrane storage organelles referred to as protein bodies and is usually present as mixed complexes with minerals (K+, Mg2+, Ca2+, Fe2+, Zn2+) known as phytin [PMID 11590064, 8744268]. Up to 80% of the total seed phosphorus is stored in phytin [PMID 15700415]. Although phytate is found in large quantities in seeds, it is also present in other plant tissues and organs such as pollen, roots, tuber and turions (for review see [PMID 14568069]). The potential of phytate to form very stable complexes with mineral and proteins confers upon this molecule its notorious antinutritional properties. Humans and monogastric animals lack the hydrolytic phytases in their digestive tract. Therefore, the high concentrations of phytate in food grains and its ability to chelate mineral cations compromise mineral absorption. Undigested phytate in animal waste also contributes to eutrophication and environmental phosphorus pollution [PMID 11590064, 11906835]. Currently, little is known of the biosynthesis of phytate. There appears to be several routes of synthesis: a lipid-dependent route which uses Ins(1,4,5)P3 produced from phosphatidylinositol 4,5-biphosphate hydrolysis by phospholipase C (see phospholipases), and a lipid-independent route relying on the phosphorylation of myo-inositol or Ins(3)P. This Pathway in Plants: In this pathway, phytate is obtained from the successive phosphorylation of Ins(1,4,5)P3. This latter compound is released from PtdIns(4,5)P2 (phosphatidylinositol 4,5-biphosphate) by the action of a specific phospholipase C. The following phosphorylation steps are catalyzed by two enzymes: an Ins(1,4,5)P3 3-/5-/6-kinase, which in Arabidopsis thaliana is encoded by two genes, AtIPK2α andAtIPK2β; and an inositol polyphosphate 2-kinase, encoded by the Arabidopsis AtIPK1 gene. All of these proteins can catalyze the conversion of several inositol phosphates.

Reactions in order:
1. D-myo-inositol (1,4,5)-trisphosphate + ATP => H+ + D-myo-inositol (1,4,5,6)-tetrakisphosphate + ADP (EC 2.7.1.151; 2.7.1.151-RXN)
   enzyme: myo-inositol-1,4,5-trisphosphate 6-kinase, encoded by SPIPO17G0006800
2. D-myo-inositol (1,4,5,6)-tetrakisphosphate + ATP => H+ + D-myo-inositol 1,3,4,5,6-pentakisphosphate + ADP (EC 2.7.1.151; RXN-7162)
   enzyme: myo-inositol (1,4,5,6)-tetrakisphosphate 3-phosphatase, encoded by SPIPO17G0006800
3. ATP + D-myo-inositol 1,3,4,5,6-pentakisphosphate => ADP + phytate + H+ (EC 2.7.1.158; RXN-7163)
   enzyme: inositol-1,3,4,5,6-pentakisphosphate 2-kinase, encoded by SPIPO19G0030800, SPIPO30G0005100
4. D-myo-inositol (1,4,5,6)-tetrakisphosphate + ATP => H+ + D-myo-inositol (1,2,4,5,6)-pentakisphosphate + ADP (EC 2.7.1; RXN-7182)
   no enzyme is linked to this step in the database
   follows step 1

Genes (3): SPIPO17G0006800, SPIPO19G0030800, SPIPO30G0005100
